2029117.3 (emmamglass/ProbioticsAndWomensHealth): Propanoate metabolism
Organism: Vandammella animalimorsus
6 reactions and 6 genes.
The model file names no subsystems; reactions are grouped by the subsystem or pathway that their identifiers have in BiGG, VMH, KEGG or MetaCyc, so a group may be only a fragment of its pathway.
Gene identifiers with a prefix, such as rci:RCIX1774, appear to be sequence matches in KEGG and can belong to other species.

- Propionate + ATP + CoA <-> ADP + Phosphate + Propionyl-CoA in the cytosol. Propanoate:CoA ligase (ADP-forming) (EC 6.2.1.13), encoded by rci:RCIX1774.
- CoA + Propionyladenylate <-> AMP + H+ + Propionyl-CoA in the cytosol. Propionyladenylate:Coa Propionyltransferase (EC 6.2.1.1, 6.2.1.17), encoded by aoz:HUE56_26935 or psu:Psesu_0239.
- H2O + Oxaloacetate + Propionyl-CoA -> 2-Methylcitrate + CoA + H+ in the cytosol. Propanoyl-Coa:Oxaloacetate C-Propanoyltransferase (EC 2.3.3.5, 4.1.3.31), encoded by otk:C6570_10045.
- ATP + Propionate -> Propionyladenylate + PPi in the cytosol. ATP:propanoate adenyltransferase (EC 6.2.1.1, 6.2.1.17), encoded by aoz:HUE56_26935 or psu:Psesu_0239.
- cis-2-Methylaconitate + H2O <-> Methylisocitrate in the cytosol. 2-Methylisocitrate Dehydratase (EC 4.2.1.99), encoded by lmir:NCTC12852_00387.
- ATP + Propionate <-> Propionyl phosphate + ADP in the cytosol. ATP:propanoate phosphotransferase (EC 2.7.2.1, 2.7.2.15), encoded by achr:C2U31_11105.

Genes: rci:RCIX1774, aoz:HUE56_26935, psu:Psesu_0239, lmir:NCTC12852_00387, achr:C2U31_11105, otk:C6570_10045